A KEGG organism pathway
Organism: Hymenobacter nivis (Prokaryotes > Bacteria > Bacteroidota > Hymenobacter)
Projected from a reference pathway through KEGG orthologs, so not all of it need apply to this organism.
Only part of this genome's gene assignments is listed here.

Genes
* DDQ68_21340: molecular chaperone DnaK [K04043]
* groL (DDQ68_06420): chaperonin GroEL [K04077; EC 5.6.1.7]
* DDQ68_14260: molecular chaperone HtpG [K04079]

The pathway described above: Integrated stress response (ISR) signaling pathway - Hymenobacter nivis
KEGG pathway hnv04156
Class: Cellular Processes > Cell growth and death
